miR-320 (seed AAAGCUG)
Canis lupus familiaris, TargetScanHuman 8.0

Members: cfa-miR-320 AAAAGCUGGGUUGAGAGGGCGA

Method: default predictions from seed matches in 3' UTRs; a lower score predicts stronger repression; sites lie in this species' sequence aligned to the human 3' UTR, and genes are matched by the human symbol

Cumulative weighted context++ score -0.4 or lower (24):
AC112693.2 ARPP19 CCDC17 CTPS1 DAZAP1 DHX15 DPY30 ENTPD4 KCNC3 KCNS3 KLLN NKX2-4 PBX3 RCN2 SDHD STARD4 SYNGR2 TENT4B TFRC TMEM245 TRIAP1 TWIST1 UBXN4 VKORC1L1

Score from -0.4 to -0.2 (137):
AC012123.1, AL161915.1, AP3M1, ARHGAP29, ATG2B, ATP11A, BANP, BMI1, BMP6, BMPR1A, BOD1L1, BTG2, C12orf36, C7orf55-LUC7L2, CAPRIN1, CCL5, CDK13, CDK6, CNKSR2, CNOT7, COMMD3-BMI1, COPS2, DAP, DBN1, DESI2,
EEF1AKMT2, EIF2B1, EVX2, FAM199X, FBXO28, FHIP2A, FOXQ1, FUS, FUT8, GABPB2, GABRP, GMCL1, GMFB, GNS, GPATCH11, H3-3B, HAS3, HECTD2, HOXA10, HS6ST3, HSPA13, IPO5, IRAK2, KCNIP4, KDM7A,
KIAA0087, KIAA0825, KIF20A, KITLG, KLF13, KLF5, KLHDC9, KLHL36, KRIT1, LAS1L, LMO3, LOC111096999, LOC119863909, LOC478037, LOC607207, MBLAC2, MDK, MSI2, MTDH, MTX3, MXI1, MYEF2, MYRF, MZT1, NAP1L5,
NPAS2, NRN1, NXT2, PAPOLA, PCDHA1, PCDHA10, PCDHA11, PCDHA12, PCDHA3, PCDHA4, PCDHA6, PCDHA7, PCDHA8, PCDHA9, PCDHAC1, PCDHAC2, PHF1, PLK3, PLPPR1, POLE4, PRKAG2, PTGER3, PUS7, PYGO2, RAB11A,
RAC1, RAI2, RAP1A, RAP2C, RASA1, REL, RP11-796G6.2, SAXO1, SCOC, SERINC3, SLC10A3, SLC10A7, SLC25A51, SLC71A1, SOX4, SPCS2, SPOPL, SPTSSA, SREK1IP1, SRP19, STAG2, STAT4, TAMALIN, TIMM8B, TMEM108,
TMEM123, TMEM167B, TMEM64, TNKS2, TPD52L2, TPM3, TSC22D4, TUSC3, TWF1, VIM, YOD1, ZNF286B

Score weaker than -0.2, or not scored (631):
BCAP29, SREK1, CBX7, ELL2, USP44, BCAS3, MTMR12, WIPF2, PCGF5, ZNF652, FUT9, ENPEP, HIC2, TASOR, DAG1, LIMS1, ARRDC3, CLASP1, YAF2, PHC1, PPARGC1B, STK35, PLXNC1, PAQR3, C17orf85,
TNIK, ONECUT2, CNNM2, SND1, PHF8, VPS39, PCDH7, PALM2AKAP2, FAM204A, PAK7, NFATC2, BCKDK, RBBP5, ANKFY1, TMEM106B, SLC7A14, MRPL22, GXYLT1, DCAF12, NSL1, NAA20, PDK3, NABP1, SUSD6, ZBTB37,
MLLT3, NAA40, ATP10A, RAB39B, PPIL2, TGFBR2, COLEC10, WNT9B, CSRNP3, KCTD9, UBE2Z, USP20, TOMM70A, PTEN, WRNIP1, GUF1, VSTM4, SLC6A8, ARL14EP, GPR88, ADGRF5, MSANTD4, IFT57, SESN3, EMC7,
MED28, EMB, MAPK8IP3, DCUN1D3, PPP1R16B, STK24, ARHGAP44, ARL5A, SMARCC1, KLHDC10, BAMBI, ETV1, MEIS2, ONECUT3, RETREG1, SPPL2A, CRKL, IPO7, PDE10A, THSD7A, MRPS25, PHOX2B, CPOX, ZNF281, BEAN1,
BRWD3, RNF185, DR1, ZNF804B, DNAJA2, STAU2, EPOR, ADCYAP1, RIT1, MRPL11, ABHD13, CFL2, RAD9A, CNBP, SLITRK3, ESRRG, SHB, C21orf91, EIF5A2, ETS2, MMUT, MBNL3, KCMF1, BCAT1, TIAL1,
HSPH1, SLC36A4, GPR37L1, HIF1A, RSU1, PTCHD1, HACD3, SLC5A3, LAGE3, STRIP2, STK4, CNOT4, TBX2, EXO1, CCR7, CTDNEP1, MINDY2, DNAJC3, PRR14L, ARL8B, GPR155, ECPAS, POPDC1, HAPLN1, TOGARAM2,
DNER, RPS24, ASCC2, SLIT3, CISD2, RETSAT, NUP155, ZNF207, HEY1, C15orf61, BTD, ARID5B, TIPARP, SCAI, MFN1, PMPCB, SLF1, SAMD4A, USP37, PPP1R3B, TSC1, PARD6G, GHITM, COIL, EPC1,
RAB3GAP2, PGR, XIAP, SHTN1, ERN1, SEMA3A, PAN3, CDH2, NR2C2, AIF1L, CRK, PDE3B, CHMP7, TIMM8A, TBC1D15, CACNG2, RRP8, BPTF, MINDY3, LOC612555, MITF, ADGRL1, RC3H1, ELOVL6, EPN2,
USP15, APBB2, TSC22D2, FAM135B, MTF2, TPD52, LMLN, TFAP2C, OTUD3, WAC, IGF2BP3, ZMIZ1, NEGR1, KLHL15, CNKSR3, MTMR2, RBM7, SERBP1, TERF2, DDX42, SFMBT1, CMPK1, DHDDS, SYNPO, RAD18,
SDK1, E2F1, NR3C1, TNRC6C, SMURF2, NRP1, SPCS3, KIN, SUPT16H, TRAPPC8, PCSK1, MEX3B, DRG1, RAD23B, PDCD4, MOB3B, CHST8, MOB1B, FLRT3, SATB2, XRCC5, PURB, CAPN7, KCNAB1, VLDLR,
ASCC1, LRP6, RAB18, NCAPD3, BMP2K, RAP2B, STIM2, IQCH, EYA4, ITPA, AQR, AGFG1, NRK, LRRC34, TMEM218, DMD, HS6ST1, C1GALT1, MOB3C, SKAP2, NFIA, TBX4, PTPRB, LUC7L2, NDUFAF4,
SMC2, SMG7, MIER1, ZC3H15, EIF3J, AHCYL2, HNRNPA3, SRPX2, INVS, SCN1A, TAX1BP1, MN1, ASS1, OCLN, NONO, CALD1, YWHAQ, ZC3H12C, PDS5A, C19orf26, CHIC1, YIPF6, DNAJC16, ERBB4, GJD2,
HNRNPC, ZNF664, RGP1, SPICE1, ATPAF1, CHST7, HSPA4L, GNAL, MEX3A, EREG, SLC8A1, PDPK1, KDSR, CTBS, CHSY3, MORC4, TRABD2B, ENAH, ZC3H7B, POGK, PFKFB3, SHPK, KAT7, NCDN, PIK3R1,
GPR75, NLN, FOXM1, ARMC1, ZNFX1, PPM1H, PSMF1, VPS36, ZBTB16, LRRFIP1, ANKRD52, KCND3, SIAH2, PLCG1, LRRC4, RAB27A, NDUFS1, PCSK7, DLGAP4, FLNC, MANEAL, PARD6B, IDE, RELT, SIN3A,
ZDHHC3, GFRA2, DPYSL3, DHX30, MPV17L, ZFP91, ALX4, ASXL2, SHMT1, EVI5, CCDC80, CCND2, LPIN3, MAPK1IP1L, TAOK1, ACVR1C, SLC46A2, TMCC1, SMAD2, AGPAT3, KLF7, TMEM121B, ARMCX2, ADAM10, SLC25A12,
FZD8, EMILIN2, CEMIP2, SSPN, SLC12A6, ATRX, ETFBKMT, GOT2, TSHZ3, FBXL3, XRRA1, SDHC, TNKS, MYO10, TLK2, RSF1, BAK1, KMT2E, ZNF704, DCC, ING5, DTNA, IKZF3, SLC38A1, KIAA1958,
GRIN2A, S1PR1, SEC22A, GSPT1, FTL, GBX2, MMP16, CYLD, HYCC2, LOXL3, ALKBH5, CACNA1E, UBE4A, PPP2R2C, SORCS1, KAT6B, ABHD14B, TM7SF2, NSD1, TMEM200C, PARP8, SRSF7, HUNK, ANKRD13A, ZBTB43,
LOC610310, BLCAP, SMG1, TANC2, RUNDC1, SPTLC2, CENPF, ACVR2B, SALL4, PCGF3, ZNF280C, PPP1CB, IKZF1, RP11-122A3.2, USP46, ELOC, TRIM8, DENND5B, PBX1, GNB4, MAT2A, ELAPOR1, RTKN2, FKBP5, C12orf29,
NUFIP2, NDRG3, NCKAP1, FBXO42, SPRYD7, PFKM, NEXMIF, MBD1, GATA6, HLCS, B3GALNT2, KNTC1, CREBRF, EFS, TMEM216, HIVEP2, GPD1L, MFSD6, ARFGEF2, HSPA4, BAHD1, HELZ, EEA1, FXR1, MTCL3,
HIF1AN, YWHAE, ZBTB7A, CA12, ARL5C, FRMPD4, RFX1, TSC22D3, SESTD1, GDAP1, DCP1A, HOXB4, PRKG1, CPD, CRYBG1, RASSF2, ATP2B2, C17orf75, MME, MGRN1, TRAF7, GDF5OS, NALF2, PCDH19, SRCAP,
RUNX1T1, SON, SH2B3, HNRNPF, MIDEAS, FAM117B, EIF4B, AZIN1, SEC63, ACAP2, SP1, AL590483.1, ILDR2, GPC5, EXOC5, RASSF8, MBD2, AGPS, OTUD7B, DENND4C, ADGRE5, DCUN1D1, HIPK2, JAKMIP3, TFCP2L1,
PRR15L, CREG2, CYRIB, DCBLD2, ZMYM4, CALM3, MAP7, PPP1R3F, DGKH, HLTF, ACOX1, DHX40, ATG14, SUV420H1, ALG9, LRRC40, ZSWIM6, AKT3, TFAP2B, SASH1, TMEM151B, SS18, PPP2CA, CPEB1, KLHL14,
CDC73, PRRT2, LRIG2, SHISA7, FGD4, UNKL, GMEB1, ALG1, PLXDC2, YIPF5, ZNF292, GOLGA1, PIK3CA, SH3KBP1, DLK1, DELE1, CBL, MAPK1, ZBTB8A, CYTH1, SCO1, PRKAB2, ZBED6, ULK1, TLL2,
GGCX, ZDHHC21, WWC2, HERPUD1, SNTB2, RUNX1, PDE4D, XPO1, RXRA, ZNF516, LSM14B, RNF34, CALN1, CDH20, PAPOLG, MIER3, SLC48A1, ZBTB10, RAB2A, SGCB, RBM23, ZIC3, RBMS3, PROM2, TJAP1,
MAP1LC3B, TUBB1, NKAP, WDR1, HSPB3, SMARCE1, MAK16, CYTH3, TMED7, CLCN5, DAB2, TRIM41, N4BP1, TMEM255A, NSUN3, DNAAF2, PGAP4, ZCCHC8, INO80D, RANBP2, NR4A2, SOBP, CACNA1C, ST8SIA4, CEP41,
ASH2L, KDM5A, CCDC64B, SHCBP1, MSL1, CASP9
